Fatty acid biosynthesis in Pseudolabrys taiwanensis

Class: Lipid metabolism. Proteins placed by automatic annotation (unreviewed entries).

Member: enoyl-[acyl-carrier-protein] reductase (NADH) (EC 1.3.1.9). Genes: DW352_10930 (A0A345ZVN3), DW352_18820 (A0A345ZZP0)
  a 2,3-saturated acyl-[ACP] + NAD(+) = a (2E)-enoyl-[ACP] + NADH + H(+) [RHEA:10240]
Member: beta-ketoacyl-[acyl-carrier-protein] synthase III (EC 2.3.1.180). Genes: fabH (DW352_06680, A0A345ZTI3), fabH (DW352_04525, A0A346A3W0)
  malonyl-[ACP] + acetyl-CoA + H(+) = 3-oxobutanoyl-[ACP] + CO2 + CoA [RHEA:12080]
Member: 3-hydroxyacyl-[acyl-carrier-protein] dehydratase (EC 4.2.1.59); trans-2-decenoyl-[acyl-carrier-protein] isomerase (EC 5.3.3.14). Genes: fabA (DW352_18810, A0A345ZZN8)
  a (3R)-hydroxyacyl-[ACP] = a (2E)-enoyl-[ACP] + H2O [RHEA:13097]
  (3R)-hydroxydecanoyl-[ACP] = (2E)-decenoyl-[ACP] + H2O [RHEA:41860]
  (2E)-decenoyl-[ACP] = (3Z)-decenoyl-[ACP] [RHEA:23568]
Member: 3-oxoacyl-[acyl-carrier-protein] reductase (EC 1.1.1.100). Genes: fabG (DW352_08325, A0A345ZUC1)
  a (3R)-hydroxyacyl-[ACP] + NADP(+) = a 3-oxoacyl-[ACP] + NADPH + H(+) [RHEA:17397]
Member: beta-ketoacyl-[acyl-carrier-protein] synthase I (EC 2.3.1.41); beta-ketoacyl-[acyl-carrier-protein] synthase II (EC 2.3.1.179). Genes: fabF (DW352_04015, A0A345ZS60), fabF (DW352_08315, A0A345ZUB9), fabF (DW352_12405, A0A345ZWE9)
  a fatty acyl-[ACP] + malonyl-[ACP] + H(+) = a 3-oxoacyl-[ACP] + holo-[ACP] + CO2 [RHEA:22836]
  (9Z)-hexadecenoyl-[ACP] + malonyl-[ACP] + H(+) = 3-oxo-(11Z)-octadecenoyl-[ACP] + holo-[ACP] + CO2 [RHEA:55040]
Other members. Genes: accB (DW352_07865, A0A345ZU40), acpP (DW352_08320, A0A345ZUC0)
